EMBL GEMs Phycicoccus cremeus CGMCC 1 6963: Pentose phosphate pathway
Organism: Phycicoccus cremeus CGMCC 1 6963
12 reactions and 12 genes.
The model file names no subsystems; reactions are grouped by the subsystem or pathway that their identifiers have in BiGG, VMH, KEGG or MetaCyc, so a group may be only a fragment of its pathway.

1. Glucose 6-phosphate dehydrogenase (G6PDH2r), EC 1.1.1.49
   D-Glucose 6-phosphate + Nicotinamide adenine dinucleotide phosphate <-> 6-phospho-D-glucono-1,5-lactone + H+ + Nicotinamide adenine dinucleotide phosphate - reduced  (cytosol)
   Genes: WP_091760450.1 or WP_091761158.1

2. 6-phosphogluconolactonase (PGL), EC 3.1.1.31
   6-phospho-D-glucono-1,5-lactone + H2O -> 6-Phospho-D-gluconate + H+  (cytosol)
   Genes: WP_091760456.1

3. 6-phosphogluconate dehydratase (EDD), EC 4.2.1.12
   6-Phospho-D-gluconate -> 2-Dehydro-3-deoxy-D-gluconate 6-phosphate + H2O  (cytosol)
   Genes: WP_091761622.1

4. 2-dehydro-3-deoxy-phosphogluconate aldolase (EDA), EC 4.1.2.55
   2-Dehydro-3-deoxy-D-gluconate 6-phosphate -> Glyceraldehyde 3-phosphate + Pyruvate  (cytosol)
   Genes: WP_091759150.1 or WP_091761954.1

5. Transaldolase (TALA), EC 2.2.1.2
   Glyceraldehyde 3-phosphate + Sedoheptulose 7-phosphate <-> D-Erythrose 4-phosphate + D-Fructose 6-phosphate  (cytosol)
   Genes: WP_091760445.1

6. Transketolase (TKT2), EC 2.2.1.1
   D-Erythrose 4-phosphate + D-Xylulose 5-phosphate <-> D-Fructose 6-phosphate + Glyceraldehyde 3-phosphate  (cytosol)
   Genes: WP_091760441.1

7. Transketolase (TKT1), EC 2.2.1.1
   Alpha-D-Ribose 5-phosphate + D-Xylulose 5-phosphate <-> Glyceraldehyde 3-phosphate + Sedoheptulose 7-phosphate  (cytosol)
   Genes: WP_091760441.1

8. Phosphogluconate dehydrogenase (GND), EC 1.1.1.44
   6-Phospho-D-gluconate + Nicotinamide adenine dinucleotide phosphate -> CO2 + Nicotinamide adenine dinucleotide phosphate - reduced + D-Ribulose 5-phosphate  (cytosol)
   Genes: WP_091759062.1

9. Ribulose 5-phosphate 3-epimerase (RPE), EC 5.1.3.1
   D-Ribulose 5-phosphate <-> D-Xylulose 5-phosphate  (cytosol)
   Genes: WP_091760727.1

10. Ribose-5-phosphate isomerase (RPI), EC 5.3.1.6
   Alpha-D-Ribose 5-phosphate <-> D-Ribulose 5-phosphate  (cytosol)
   Genes: WP_091757781.1

11. Glucose 6 phosphate isomerase (G6PI), EC 5.3.1.9
   D-Glucose 6-phosphate <-> Beta D glucose 6 phosphate  (cytosol)
   Genes: WP_091760447.1

12. Beta-D-Glucose-6-phosphate NADP+ 1-oxoreductase (G6PBDH), EC 1.1.1.49
   Nicotinamide adenine dinucleotide phosphate + Beta D glucose 6 phosphate -> 6-phospho-D-glucono-1,5-lactone + H+ + Nicotinamide adenine dinucleotide phosphate - reduced  (cytosol)
   Genes: WP_091761158.1

Genes: WP_091759150.1, WP_091761954.1, WP_091761622.1, WP_091761158.1, WP_091760450.1, WP_091760447.1, WP_091759062.1, WP_091760456.1, WP_091760727.1, WP_091757781.1, WP_091760445.1, WP_091760441.1